Organism: Clostridium fermenticellae. Proteins placed by automatic annotation (unreviewed entries).

Member: glucosamine-1-phosphate N-acetyltransferase (EC 2.3.1.157); UDP-N-acetylglucosamine diphosphorylase (EC 2.7.7.23). Genes: glmU (D4Z93_12550, A0A386H6A4)
  alpha-D-glucosamine 1-phosphate + acetyl-CoA = N-acetyl-alpha-D-glucosamine 1-phosphate + CoA + H(+) [RHEA:13725]
  N-acetyl-alpha-D-glucosamine 1-phosphate + UTP + H(+) = UDP-N-acetyl-alpha-D-glucosamine + diphosphate [RHEA:13509]

Pathway: LPS lipid A biosynthesis (bacterial outer membrane biogenesis) in Clostridium fermenticellae.
